Pathway: Degradation of flavonoids - Cronobacter sakazakii ES15
KEGG pathway csk00946
Organism: Cronobacter sakazakii ES15 (Prokaryotes > Bacteria > Enterobacteria > Cronobacter)
The steps and any description are KEGG's general ones. This genome's genes are matched to them by orthology.
Class: Metabolism > Biosynthesis of other secondary metabolites

Reactions
* Daidzin => Daidzein. Daidzin + H2O <=> Daidzein + beta-D-Glucose (R13051, EC 3.2.1.21). Catalysed by beta-glucosidase: bglX1 (ES15_1350).
* Genistin => Genistein. Genistin + H2O <=> Genistein + beta-D-Glucose (R13052, EC 3.2.1.21). Catalysed by beta-glucosidase: bglX1.
* Isoquercitrin => Quercetin. Isoquercitrin + H2O <=> Quercetin + beta-D-Glucose (R13065, EC 3.2.1.21). Catalysed by beta-glucosidase: bglX1.
* Naringenin 7-O-beta-D-glucoside => Naringenin. Naringenin 7-O-beta-D-glucoside + H2O <=> Naringenin + beta-D-Glucose (R13081, EC 3.2.1.21). Catalysed by beta-glucosidase: bglX1.
